Organism: Clarias magur. Proteins placed by automatic annotation (unreviewed entries).

Member: prostaglandin-E synthase (EC 5.3.99.3). Genes: ptgesl (DAT39_017389, A0A8J4TLE8)
  prostaglandin H2 = prostaglandin E2 [RHEA:12893]
  prostaglandin H2 = (12S)-hydroxy-(5Z,8E,10E)-heptadecatrienoate + malonaldehyde [RHEA:48644]
Member. Genes: ptgs1 (DAT39_021625, A0A8J4U0X0), DAT39_015619 (A0A8J4UBI1), ptgs2a (DAT39_004047, A0A8J4UMY2)
  (9Z,12Z)-octadecadienoate + AH2 + O2 = (9R)-hydroxy-(10E,12Z)-octadecadienoate + A + H2O [RHEA:75447]
  (9Z,12Z)-octadecadienoate + AH2 + O2 = (9S)-hydroxy-(10E,12Z)-octadecadienoate + A + H2O [RHEA:75459]
  (9Z,12Z)-octadecadienoate + AH2 + O2 = (13S)-hydroxy-(9Z,11E)-octadecadienoate + A + H2O [RHEA:75451]
  (9Z,12Z)-octadecadienoate + AH2 + O2 = (13R)-hydroxy-(9Z,11E)-octadecadienoate + A + H2O [RHEA:75455]

Pathway: prostaglandin biosynthesis (lipid metabolism) in Clarias magur.
